Regulon: Tp57577_TGAC_v2_gene22528 targets
Species: Trifolium pratense
Database: PlantRegMap
Method: promoter scan with the factor's binding motif, no further support

Genes with the motif in their promoter (913):
Tp57577_TGAC_v2_gene10078 Tp57577_TGAC_v2_gene10173 Tp57577_TGAC_v2_gene10177 Tp57577_TGAC_v2_gene10187 Tp57577_TGAC_v2_gene10220 Tp57577_TGAC_v2_gene10237 Tp57577_TGAC_v2_gene10333 Tp57577_TGAC_v2_gene10386 Tp57577_TGAC_v2_gene10454 Tp57577_TGAC_v2_gene10468 Tp57577_TGAC_v2_gene105 Tp57577_TGAC_v2_gene10618 Tp57577_TGAC_v2_gene10645 Tp57577_TGAC_v2_gene10649 Tp57577_TGAC_v2_gene1067 Tp57577_TGAC_v2_gene10679 Tp57577_TGAC_v2_gene10686 Tp57577_TGAC_v2_gene10775 Tp57577_TGAC_v2_gene10805 Tp57577_TGAC_v2_gene10823 Tp57577_TGAC_v2_gene10832 Tp57577_TGAC_v2_gene10892 Tp57577_TGAC_v2_gene10911 Tp57577_TGAC_v2_gene10912 Tp57577_TGAC_v2_gene11085
Tp57577_TGAC_v2_gene11103 Tp57577_TGAC_v2_gene11155 Tp57577_TGAC_v2_gene1124 Tp57577_TGAC_v2_gene11275 Tp57577_TGAC_v2_gene11276 Tp57577_TGAC_v2_gene11311 Tp57577_TGAC_v2_gene11326 Tp57577_TGAC_v2_gene11364 Tp57577_TGAC_v2_gene11393 Tp57577_TGAC_v2_gene11405 Tp57577_TGAC_v2_gene11420 Tp57577_TGAC_v2_gene11421 Tp57577_TGAC_v2_gene1150 Tp57577_TGAC_v2_gene1153 Tp57577_TGAC_v2_gene11556 Tp57577_TGAC_v2_gene11590 Tp57577_TGAC_v2_gene11632 Tp57577_TGAC_v2_gene11683 Tp57577_TGAC_v2_gene11690 Tp57577_TGAC_v2_gene11760 Tp57577_TGAC_v2_gene11813 Tp57577_TGAC_v2_gene11836 Tp57577_TGAC_v2_gene11889 Tp57577_TGAC_v2_gene11947 Tp57577_TGAC_v2_gene12043
Tp57577_TGAC_v2_gene12052 Tp57577_TGAC_v2_gene12094 Tp57577_TGAC_v2_gene12095 Tp57577_TGAC_v2_gene121 Tp57577_TGAC_v2_gene12163 Tp57577_TGAC_v2_gene1217 Tp57577_TGAC_v2_gene12183 Tp57577_TGAC_v2_gene12203 Tp57577_TGAC_v2_gene12246 Tp57577_TGAC_v2_gene12272 Tp57577_TGAC_v2_gene12294 Tp57577_TGAC_v2_gene12342 Tp57577_TGAC_v2_gene12352 Tp57577_TGAC_v2_gene1239 Tp57577_TGAC_v2_gene1240 Tp57577_TGAC_v2_gene12406 Tp57577_TGAC_v2_gene12465 Tp57577_TGAC_v2_gene12524 Tp57577_TGAC_v2_gene12529 Tp57577_TGAC_v2_gene12532 Tp57577_TGAC_v2_gene12564 Tp57577_TGAC_v2_gene12587 Tp57577_TGAC_v2_gene12636 Tp57577_TGAC_v2_gene12669 Tp57577_TGAC_v2_gene1269
Tp57577_TGAC_v2_gene12872 Tp57577_TGAC_v2_gene12917 Tp57577_TGAC_v2_gene12931 Tp57577_TGAC_v2_gene12949 Tp57577_TGAC_v2_gene13010 Tp57577_TGAC_v2_gene13064 Tp57577_TGAC_v2_gene13077 Tp57577_TGAC_v2_gene1308 Tp57577_TGAC_v2_gene13085 Tp57577_TGAC_v2_gene13112 Tp57577_TGAC_v2_gene13150 Tp57577_TGAC_v2_gene13185 Tp57577_TGAC_v2_gene13291 Tp57577_TGAC_v2_gene13338 Tp57577_TGAC_v2_gene13345 Tp57577_TGAC_v2_gene13347 Tp57577_TGAC_v2_gene13353 Tp57577_TGAC_v2_gene1346 Tp57577_TGAC_v2_gene13476 Tp57577_TGAC_v2_gene1351 Tp57577_TGAC_v2_gene13539 Tp57577_TGAC_v2_gene13610 Tp57577_TGAC_v2_gene13666 Tp57577_TGAC_v2_gene13672 Tp57577_TGAC_v2_gene13764
Tp57577_TGAC_v2_gene13774 Tp57577_TGAC_v2_gene13776 Tp57577_TGAC_v2_gene13909 Tp57577_TGAC_v2_gene13934 Tp57577_TGAC_v2_gene13941 Tp57577_TGAC_v2_gene13945 Tp57577_TGAC_v2_gene13992 Tp57577_TGAC_v2_gene14012 Tp57577_TGAC_v2_gene14057 Tp57577_TGAC_v2_gene14082 Tp57577_TGAC_v2_gene14087 Tp57577_TGAC_v2_gene14090 Tp57577_TGAC_v2_gene14096 Tp57577_TGAC_v2_gene14101 Tp57577_TGAC_v2_gene14117 Tp57577_TGAC_v2_gene14129 Tp57577_TGAC_v2_gene14175 Tp57577_TGAC_v2_gene14204 Tp57577_TGAC_v2_gene14242 Tp57577_TGAC_v2_gene14279 Tp57577_TGAC_v2_gene14334 Tp57577_TGAC_v2_gene14358 Tp57577_TGAC_v2_gene14367 Tp57577_TGAC_v2_gene14463 Tp57577_TGAC_v2_gene14518
Tp57577_TGAC_v2_gene14521 Tp57577_TGAC_v2_gene14604 Tp57577_TGAC_v2_gene14619 Tp57577_TGAC_v2_gene14656 Tp57577_TGAC_v2_gene14903 Tp57577_TGAC_v2_gene14955 Tp57577_TGAC_v2_gene15018 Tp57577_TGAC_v2_gene15154 Tp57577_TGAC_v2_gene15216 Tp57577_TGAC_v2_gene15230 Tp57577_TGAC_v2_gene15291 Tp57577_TGAC_v2_gene15320 Tp57577_TGAC_v2_gene15331 Tp57577_TGAC_v2_gene15398 Tp57577_TGAC_v2_gene15496 Tp57577_TGAC_v2_gene155 Tp57577_TGAC_v2_gene15693 Tp57577_TGAC_v2_gene1570 Tp57577_TGAC_v2_gene15826 Tp57577_TGAC_v2_gene15863 Tp57577_TGAC_v2_gene15918 Tp57577_TGAC_v2_gene15975 Tp57577_TGAC_v2_gene16010 Tp57577_TGAC_v2_gene16028 Tp57577_TGAC_v2_gene16141
Tp57577_TGAC_v2_gene16152 Tp57577_TGAC_v2_gene16154 Tp57577_TGAC_v2_gene16205 Tp57577_TGAC_v2_gene16351 Tp57577_TGAC_v2_gene16409 Tp57577_TGAC_v2_gene1643 Tp57577_TGAC_v2_gene16476 Tp57577_TGAC_v2_gene16507 Tp57577_TGAC_v2_gene16511 Tp57577_TGAC_v2_gene1653 Tp57577_TGAC_v2_gene16555 Tp57577_TGAC_v2_gene1656 Tp57577_TGAC_v2_gene1662 Tp57577_TGAC_v2_gene16685 Tp57577_TGAC_v2_gene16720 Tp57577_TGAC_v2_gene16802 Tp57577_TGAC_v2_gene16847 Tp57577_TGAC_v2_gene16853 Tp57577_TGAC_v2_gene16918 Tp57577_TGAC_v2_gene1696 Tp57577_TGAC_v2_gene17020 Tp57577_TGAC_v2_gene17050 Tp57577_TGAC_v2_gene17132 Tp57577_TGAC_v2_gene17136 Tp57577_TGAC_v2_gene17155
Tp57577_TGAC_v2_gene17194 Tp57577_TGAC_v2_gene1722 Tp57577_TGAC_v2_gene17324 Tp57577_TGAC_v2_gene17404 Tp57577_TGAC_v2_gene1741 Tp57577_TGAC_v2_gene17471 Tp57577_TGAC_v2_gene17511 Tp57577_TGAC_v2_gene17525 Tp57577_TGAC_v2_gene17566 Tp57577_TGAC_v2_gene17568 Tp57577_TGAC_v2_gene17638 Tp57577_TGAC_v2_gene17680 Tp57577_TGAC_v2_gene17717 Tp57577_TGAC_v2_gene17751 Tp57577_TGAC_v2_gene17840 Tp57577_TGAC_v2_gene17846 Tp57577_TGAC_v2_gene17876 Tp57577_TGAC_v2_gene17911 Tp57577_TGAC_v2_gene17968 Tp57577_TGAC_v2_gene18052 Tp57577_TGAC_v2_gene18092 Tp57577_TGAC_v2_gene18142 Tp57577_TGAC_v2_gene18160 Tp57577_TGAC_v2_gene18212 Tp57577_TGAC_v2_gene18223
Tp57577_TGAC_v2_gene18227 Tp57577_TGAC_v2_gene18263 Tp57577_TGAC_v2_gene1828 Tp57577_TGAC_v2_gene18323 Tp57577_TGAC_v2_gene18439 Tp57577_TGAC_v2_gene18442 Tp57577_TGAC_v2_gene18504 Tp57577_TGAC_v2_gene18520 Tp57577_TGAC_v2_gene18533 Tp57577_TGAC_v2_gene1854 Tp57577_TGAC_v2_gene18584 Tp57577_TGAC_v2_gene18594 Tp57577_TGAC_v2_gene18597 Tp57577_TGAC_v2_gene18603 Tp57577_TGAC_v2_gene18617 Tp57577_TGAC_v2_gene18719 Tp57577_TGAC_v2_gene18731 Tp57577_TGAC_v2_gene18803 Tp57577_TGAC_v2_gene18822 Tp57577_TGAC_v2_gene18869 Tp57577_TGAC_v2_gene18938 Tp57577_TGAC_v2_gene19022 Tp57577_TGAC_v2_gene19044 Tp57577_TGAC_v2_gene19068 Tp57577_TGAC_v2_gene1916
Tp57577_TGAC_v2_gene19182 Tp57577_TGAC_v2_gene19183 Tp57577_TGAC_v2_gene19289 Tp57577_TGAC_v2_gene19311 Tp57577_TGAC_v2_gene19333 Tp57577_TGAC_v2_gene19363 Tp57577_TGAC_v2_gene19450 Tp57577_TGAC_v2_gene19454 Tp57577_TGAC_v2_gene19478 Tp57577_TGAC_v2_gene19483 Tp57577_TGAC_v2_gene19498 Tp57577_TGAC_v2_gene19509 Tp57577_TGAC_v2_gene19543 Tp57577_TGAC_v2_gene19560 Tp57577_TGAC_v2_gene19638 Tp57577_TGAC_v2_gene19687 Tp57577_TGAC_v2_gene19731 Tp57577_TGAC_v2_gene19847 Tp57577_TGAC_v2_gene1989 Tp57577_TGAC_v2_gene19916 Tp57577_TGAC_v2_gene19971 Tp57577_TGAC_v2_gene19977 Tp57577_TGAC_v2_gene2004 Tp57577_TGAC_v2_gene20043 Tp57577_TGAC_v2_gene20175
Tp57577_TGAC_v2_gene20214 Tp57577_TGAC_v2_gene20257 Tp57577_TGAC_v2_gene20259 Tp57577_TGAC_v2_gene20271 Tp57577_TGAC_v2_gene2038 Tp57577_TGAC_v2_gene20475 Tp57577_TGAC_v2_gene2051 Tp57577_TGAC_v2_gene20594 Tp57577_TGAC_v2_gene20747 Tp57577_TGAC_v2_gene20776 Tp57577_TGAC_v2_gene20788 Tp57577_TGAC_v2_gene20812 Tp57577_TGAC_v2_gene20815 Tp57577_TGAC_v2_gene20850 Tp57577_TGAC_v2_gene20918 Tp57577_TGAC_v2_gene20993 Tp57577_TGAC_v2_gene21027 Tp57577_TGAC_v2_gene21069 Tp57577_TGAC_v2_gene21100 Tp57577_TGAC_v2_gene21113 Tp57577_TGAC_v2_gene21163 Tp57577_TGAC_v2_gene21229 Tp57577_TGAC_v2_gene2127 Tp57577_TGAC_v2_gene21296 Tp57577_TGAC_v2_gene21361
Tp57577_TGAC_v2_gene21381 Tp57577_TGAC_v2_gene21397 Tp57577_TGAC_v2_gene21399 Tp57577_TGAC_v2_gene21404 Tp57577_TGAC_v2_gene21461 Tp57577_TGAC_v2_gene21580 Tp57577_TGAC_v2_gene21654 Tp57577_TGAC_v2_gene21746 Tp57577_TGAC_v2_gene21930 Tp57577_TGAC_v2_gene2199 Tp57577_TGAC_v2_gene2200 Tp57577_TGAC_v2_gene22012 Tp57577_TGAC_v2_gene22044 Tp57577_TGAC_v2_gene22059 Tp57577_TGAC_v2_gene22067 Tp57577_TGAC_v2_gene2209 Tp57577_TGAC_v2_gene22147 Tp57577_TGAC_v2_gene22203 Tp57577_TGAC_v2_gene22223 Tp57577_TGAC_v2_gene22246 Tp57577_TGAC_v2_gene22275 Tp57577_TGAC_v2_gene22367 Tp57577_TGAC_v2_gene22479 Tp57577_TGAC_v2_gene22534 Tp57577_TGAC_v2_gene22562
Tp57577_TGAC_v2_gene22641 Tp57577_TGAC_v2_gene22647 Tp57577_TGAC_v2_gene22656 Tp57577_TGAC_v2_gene22857 Tp57577_TGAC_v2_gene22915 Tp57577_TGAC_v2_gene22946 Tp57577_TGAC_v2_gene22978 Tp57577_TGAC_v2_gene23034 Tp57577_TGAC_v2_gene23057 Tp57577_TGAC_v2_gene23120 Tp57577_TGAC_v2_gene23125 Tp57577_TGAC_v2_gene23253 Tp57577_TGAC_v2_gene23333 Tp57577_TGAC_v2_gene23354 Tp57577_TGAC_v2_gene23369 Tp57577_TGAC_v2_gene23373 Tp57577_TGAC_v2_gene23377 Tp57577_TGAC_v2_gene23430 Tp57577_TGAC_v2_gene23463 Tp57577_TGAC_v2_gene2347 Tp57577_TGAC_v2_gene23487 Tp57577_TGAC_v2_gene23498 Tp57577_TGAC_v2_gene23517 Tp57577_TGAC_v2_gene23574 Tp57577_TGAC_v2_gene23588
Tp57577_TGAC_v2_gene23634 Tp57577_TGAC_v2_gene23658 Tp57577_TGAC_v2_gene23707 Tp57577_TGAC_v2_gene23718 Tp57577_TGAC_v2_gene2392 Tp57577_TGAC_v2_gene23990 Tp57577_TGAC_v2_gene24011 Tp57577_TGAC_v2_gene24055 Tp57577_TGAC_v2_gene24070 Tp57577_TGAC_v2_gene24143 Tp57577_TGAC_v2_gene24174 Tp57577_TGAC_v2_gene24240 Tp57577_TGAC_v2_gene24258 Tp57577_TGAC_v2_gene24275 Tp57577_TGAC_v2_gene24290 Tp57577_TGAC_v2_gene24322 Tp57577_TGAC_v2_gene24363 Tp57577_TGAC_v2_gene24366 Tp57577_TGAC_v2_gene24427 Tp57577_TGAC_v2_gene24451 Tp57577_TGAC_v2_gene24494 Tp57577_TGAC_v2_gene24519 Tp57577_TGAC_v2_gene24631 Tp57577_TGAC_v2_gene24640 Tp57577_TGAC_v2_gene24794
Tp57577_TGAC_v2_gene24824 Tp57577_TGAC_v2_gene24834 Tp57577_TGAC_v2_gene24938 Tp57577_TGAC_v2_gene24992 Tp57577_TGAC_v2_gene25075 Tp57577_TGAC_v2_gene25134 Tp57577_TGAC_v2_gene25184 Tp57577_TGAC_v2_gene25214 Tp57577_TGAC_v2_gene25406 Tp57577_TGAC_v2_gene25423 Tp57577_TGAC_v2_gene25490 Tp57577_TGAC_v2_gene25529 Tp57577_TGAC_v2_gene25647 Tp57577_TGAC_v2_gene25756 Tp57577_TGAC_v2_gene2577 Tp57577_TGAC_v2_gene25889 Tp57577_TGAC_v2_gene26012 Tp57577_TGAC_v2_gene26089 Tp57577_TGAC_v2_gene26128 Tp57577_TGAC_v2_gene26143 Tp57577_TGAC_v2_gene26145 Tp57577_TGAC_v2_gene26201 Tp57577_TGAC_v2_gene26209 Tp57577_TGAC_v2_gene26210 Tp57577_TGAC_v2_gene26289
Tp57577_TGAC_v2_gene26308 Tp57577_TGAC_v2_gene2635 Tp57577_TGAC_v2_gene26393 Tp57577_TGAC_v2_gene26413 Tp57577_TGAC_v2_gene26438 Tp57577_TGAC_v2_gene26476 Tp57577_TGAC_v2_gene26510 Tp57577_TGAC_v2_gene26569 Tp57577_TGAC_v2_gene26588 Tp57577_TGAC_v2_gene26628 Tp57577_TGAC_v2_gene26690 Tp57577_TGAC_v2_gene26736 Tp57577_TGAC_v2_gene26746 Tp57577_TGAC_v2_gene26877 Tp57577_TGAC_v2_gene26987 Tp57577_TGAC_v2_gene27017 Tp57577_TGAC_v2_gene27036 Tp57577_TGAC_v2_gene27094 Tp57577_TGAC_v2_gene27118 Tp57577_TGAC_v2_gene27170 Tp57577_TGAC_v2_gene27188 Tp57577_TGAC_v2_gene27223 Tp57577_TGAC_v2_gene27224 Tp57577_TGAC_v2_gene27326 Tp57577_TGAC_v2_gene27386
Tp57577_TGAC_v2_gene27398 Tp57577_TGAC_v2_gene27408 Tp57577_TGAC_v2_gene27416 Tp57577_TGAC_v2_gene27428 Tp57577_TGAC_v2_gene27482 Tp57577_TGAC_v2_gene27506 Tp57577_TGAC_v2_gene27526 Tp57577_TGAC_v2_gene27641 Tp57577_TGAC_v2_gene27662 Tp57577_TGAC_v2_gene27663 Tp57577_TGAC_v2_gene27669 Tp57577_TGAC_v2_gene27754 Tp57577_TGAC_v2_gene27773 Tp57577_TGAC_v2_gene27794 Tp57577_TGAC_v2_gene27808 Tp57577_TGAC_v2_gene27814 Tp57577_TGAC_v2_gene27843 Tp57577_TGAC_v2_gene27981 Tp57577_TGAC_v2_gene28019 Tp57577_TGAC_v2_gene28045 Tp57577_TGAC_v2_gene28053 Tp57577_TGAC_v2_gene28070 Tp57577_TGAC_v2_gene28074 Tp57577_TGAC_v2_gene28126 Tp57577_TGAC_v2_gene28212
Tp57577_TGAC_v2_gene2829 Tp57577_TGAC_v2_gene28355 Tp57577_TGAC_v2_gene28357 Tp57577_TGAC_v2_gene28399 Tp57577_TGAC_v2_gene28402 Tp57577_TGAC_v2_gene28404 Tp57577_TGAC_v2_gene28434 Tp57577_TGAC_v2_gene28575 Tp57577_TGAC_v2_gene28617 Tp57577_TGAC_v2_gene28702 Tp57577_TGAC_v2_gene28755 Tp57577_TGAC_v2_gene28833 Tp57577_TGAC_v2_gene28886 Tp57577_TGAC_v2_gene2890 Tp57577_TGAC_v2_gene28909 Tp57577_TGAC_v2_gene28984 Tp57577_TGAC_v2_gene28988 Tp57577_TGAC_v2_gene28990 Tp57577_TGAC_v2_gene2900 Tp57577_TGAC_v2_gene29000 Tp57577_TGAC_v2_gene29004 Tp57577_TGAC_v2_gene29019 Tp57577_TGAC_v2_gene29071 Tp57577_TGAC_v2_gene29088 Tp57577_TGAC_v2_gene29197
Tp57577_TGAC_v2_gene29231 Tp57577_TGAC_v2_gene29233 Tp57577_TGAC_v2_gene29272 Tp57577_TGAC_v2_gene29408 Tp57577_TGAC_v2_gene29430 Tp57577_TGAC_v2_gene2946 Tp57577_TGAC_v2_gene2947 Tp57577_TGAC_v2_gene29491 Tp57577_TGAC_v2_gene29532 Tp57577_TGAC_v2_gene29551 Tp57577_TGAC_v2_gene29609 Tp57577_TGAC_v2_gene29614 Tp57577_TGAC_v2_gene29617 Tp57577_TGAC_v2_gene2964 Tp57577_TGAC_v2_gene29744 Tp57577_TGAC_v2_gene29756 Tp57577_TGAC_v2_gene29758 Tp57577_TGAC_v2_gene29777 Tp57577_TGAC_v2_gene29799 Tp57577_TGAC_v2_gene2986 Tp57577_TGAC_v2_gene29871 Tp57577_TGAC_v2_gene29928 Tp57577_TGAC_v2_gene29968 Tp57577_TGAC_v2_gene30018 Tp57577_TGAC_v2_gene30067
Tp57577_TGAC_v2_gene3007 Tp57577_TGAC_v2_gene3015 Tp57577_TGAC_v2_gene30168 Tp57577_TGAC_v2_gene30263 Tp57577_TGAC_v2_gene30270 Tp57577_TGAC_v2_gene30321 Tp57577_TGAC_v2_gene30343 Tp57577_TGAC_v2_gene30374 Tp57577_TGAC_v2_gene30383 Tp57577_TGAC_v2_gene3045 Tp57577_TGAC_v2_gene30453 Tp57577_TGAC_v2_gene30479 Tp57577_TGAC_v2_gene30584 Tp57577_TGAC_v2_gene30691 Tp57577_TGAC_v2_gene30706 Tp57577_TGAC_v2_gene30751 Tp57577_TGAC_v2_gene30773 Tp57577_TGAC_v2_gene30875 Tp57577_TGAC_v2_gene3093 Tp57577_TGAC_v2_gene31088 Tp57577_TGAC_v2_gene3113 Tp57577_TGAC_v2_gene31226 Tp57577_TGAC_v2_gene31269 Tp57577_TGAC_v2_gene31276 Tp57577_TGAC_v2_gene31311
Tp57577_TGAC_v2_gene31339 Tp57577_TGAC_v2_gene31376 Tp57577_TGAC_v2_gene31381 Tp57577_TGAC_v2_gene31453 Tp57577_TGAC_v2_gene31513 Tp57577_TGAC_v2_gene31550 Tp57577_TGAC_v2_gene31563 Tp57577_TGAC_v2_gene31582 Tp57577_TGAC_v2_gene31589 Tp57577_TGAC_v2_gene31622 Tp57577_TGAC_v2_gene31629 Tp57577_TGAC_v2_gene31680 Tp57577_TGAC_v2_gene3171 Tp57577_TGAC_v2_gene31765 Tp57577_TGAC_v2_gene31774 Tp57577_TGAC_v2_gene31776 Tp57577_TGAC_v2_gene31812 Tp57577_TGAC_v2_gene31882 Tp57577_TGAC_v2_gene31907 Tp57577_TGAC_v2_gene31921 Tp57577_TGAC_v2_gene31943 Tp57577_TGAC_v2_gene31954 Tp57577_TGAC_v2_gene3196 Tp57577_TGAC_v2_gene31967 Tp57577_TGAC_v2_gene31995
Tp57577_TGAC_v2_gene31998 Tp57577_TGAC_v2_gene32003 Tp57577_TGAC_v2_gene32070 Tp57577_TGAC_v2_gene32172 Tp57577_TGAC_v2_gene32184 Tp57577_TGAC_v2_gene32185 Tp57577_TGAC_v2_gene32262 Tp57577_TGAC_v2_gene32318 Tp57577_TGAC_v2_gene32367 Tp57577_TGAC_v2_gene32436 Tp57577_TGAC_v2_gene3249 Tp57577_TGAC_v2_gene32494 Tp57577_TGAC_v2_gene32533 Tp57577_TGAC_v2_gene3261 Tp57577_TGAC_v2_gene32628 Tp57577_TGAC_v2_gene32630 Tp57577_TGAC_v2_gene32660 Tp57577_TGAC_v2_gene32689 Tp57577_TGAC_v2_gene32754 Tp57577_TGAC_v2_gene32759 Tp57577_TGAC_v2_gene32825 Tp57577_TGAC_v2_gene32842 Tp57577_TGAC_v2_gene32854 Tp57577_TGAC_v2_gene32875 Tp57577_TGAC_v2_gene32948
Tp57577_TGAC_v2_gene32999 Tp57577_TGAC_v2_gene33006 Tp57577_TGAC_v2_gene33047 Tp57577_TGAC_v2_gene33108 Tp57577_TGAC_v2_gene33137 Tp57577_TGAC_v2_gene33157 Tp57577_TGAC_v2_gene33194 Tp57577_TGAC_v2_gene33205 Tp57577_TGAC_v2_gene33300 Tp57577_TGAC_v2_gene33396 Tp57577_TGAC_v2_gene33461 Tp57577_TGAC_v2_gene33469 Tp57577_TGAC_v2_gene33478 Tp57577_TGAC_v2_gene335 Tp57577_TGAC_v2_gene33519 Tp57577_TGAC_v2_gene33523 Tp57577_TGAC_v2_gene33538 Tp57577_TGAC_v2_gene33568 Tp57577_TGAC_v2_gene336 Tp57577_TGAC_v2_gene33626 Tp57577_TGAC_v2_gene33674 Tp57577_TGAC_v2_gene3369 Tp57577_TGAC_v2_gene33712 Tp57577_TGAC_v2_gene33751 Tp57577_TGAC_v2_gene33757
Tp57577_TGAC_v2_gene33852 Tp57577_TGAC_v2_gene33889 Tp57577_TGAC_v2_gene33933 Tp57577_TGAC_v2_gene33960 Tp57577_TGAC_v2_gene33982 Tp57577_TGAC_v2_gene33997 Tp57577_TGAC_v2_gene34045 Tp57577_TGAC_v2_gene34054 Tp57577_TGAC_v2_gene34062 Tp57577_TGAC_v2_gene34148 Tp57577_TGAC_v2_gene34177 Tp57577_TGAC_v2_gene34192 Tp57577_TGAC_v2_gene34308 Tp57577_TGAC_v2_gene34313 Tp57577_TGAC_v2_gene34336 Tp57577_TGAC_v2_gene34346 Tp57577_TGAC_v2_gene344 Tp57577_TGAC_v2_gene34510 Tp57577_TGAC_v2_gene34571 Tp57577_TGAC_v2_gene3469 Tp57577_TGAC_v2_gene34693 Tp57577_TGAC_v2_gene3471 Tp57577_TGAC_v2_gene34785 Tp57577_TGAC_v2_gene34850 Tp57577_TGAC_v2_gene3488
Tp57577_TGAC_v2_gene34897 Tp57577_TGAC_v2_gene35028 Tp57577_TGAC_v2_gene35052 Tp57577_TGAC_v2_gene35095 Tp57577_TGAC_v2_gene35112 Tp57577_TGAC_v2_gene35121 Tp57577_TGAC_v2_gene35138 Tp57577_TGAC_v2_gene3520 Tp57577_TGAC_v2_gene3524 Tp57577_TGAC_v2_gene35268 Tp57577_TGAC_v2_gene3530 Tp57577_TGAC_v2_gene3531 Tp57577_TGAC_v2_gene3533 Tp57577_TGAC_v2_gene35332 Tp57577_TGAC_v2_gene3534 Tp57577_TGAC_v2_gene35354 Tp57577_TGAC_v2_gene35471 Tp57577_TGAC_v2_gene35478 Tp57577_TGAC_v2_gene35594 Tp57577_TGAC_v2_gene35599 Tp57577_TGAC_v2_gene35628 Tp57577_TGAC_v2_gene35632 Tp57577_TGAC_v2_gene35662 Tp57577_TGAC_v2_gene35742 Tp57577_TGAC_v2_gene3579
Tp57577_TGAC_v2_gene35860 Tp57577_TGAC_v2_gene35931 Tp57577_TGAC_v2_gene35978 Tp57577_TGAC_v2_gene35983 Tp57577_TGAC_v2_gene36137 Tp57577_TGAC_v2_gene36148 Tp57577_TGAC_v2_gene3628 Tp57577_TGAC_v2_gene36300 Tp57577_TGAC_v2_gene36365 Tp57577_TGAC_v2_gene36441 Tp57577_TGAC_v2_gene36487 Tp57577_TGAC_v2_gene36537 Tp57577_TGAC_v2_gene36679 Tp57577_TGAC_v2_gene36688 Tp57577_TGAC_v2_gene36697 Tp57577_TGAC_v2_gene36709 Tp57577_TGAC_v2_gene3676 Tp57577_TGAC_v2_gene36795 Tp57577_TGAC_v2_gene36798 Tp57577_TGAC_v2_gene36813 Tp57577_TGAC_v2_gene36817 Tp57577_TGAC_v2_gene36833 Tp57577_TGAC_v2_gene36852 Tp57577_TGAC_v2_gene36879 Tp57577_TGAC_v2_gene36890
Tp57577_TGAC_v2_gene36979 Tp57577_TGAC_v2_gene37041 Tp57577_TGAC_v2_gene37059 Tp57577_TGAC_v2_gene37065 Tp57577_TGAC_v2_gene37066 Tp57577_TGAC_v2_gene3710 Tp57577_TGAC_v2_gene37313 Tp57577_TGAC_v2_gene37323 Tp57577_TGAC_v2_gene37366 Tp57577_TGAC_v2_gene37415 Tp57577_TGAC_v2_gene37481 Tp57577_TGAC_v2_gene37520 Tp57577_TGAC_v2_gene37521 Tp57577_TGAC_v2_gene37643 Tp57577_TGAC_v2_gene37655 Tp57577_TGAC_v2_gene37660 Tp57577_TGAC_v2_gene37696 Tp57577_TGAC_v2_gene37708 Tp57577_TGAC_v2_gene37732 Tp57577_TGAC_v2_gene37736 Tp57577_TGAC_v2_gene37839 Tp57577_TGAC_v2_gene37879 Tp57577_TGAC_v2_gene37904 Tp57577_TGAC_v2_gene37908 Tp57577_TGAC_v2_gene37964
Tp57577_TGAC_v2_gene37996 Tp57577_TGAC_v2_gene38085 Tp57577_TGAC_v2_gene38204 Tp57577_TGAC_v2_gene38283 Tp57577_TGAC_v2_gene38314 Tp57577_TGAC_v2_gene38338 Tp57577_TGAC_v2_gene38356 Tp57577_TGAC_v2_gene38364 Tp57577_TGAC_v2_gene38370 Tp57577_TGAC_v2_gene38379 Tp57577_TGAC_v2_gene38386 Tp57577_TGAC_v2_gene38403 Tp57577_TGAC_v2_gene38447 Tp57577_TGAC_v2_gene38454 Tp57577_TGAC_v2_gene38468 Tp57577_TGAC_v2_gene38547 Tp57577_TGAC_v2_gene38561 Tp57577_TGAC_v2_gene38572 Tp57577_TGAC_v2_gene38573 Tp57577_TGAC_v2_gene38657 Tp57577_TGAC_v2_gene38707 Tp57577_TGAC_v2_gene38769 Tp57577_TGAC_v2_gene38857 Tp57577_TGAC_v2_gene38872 Tp57577_TGAC_v2_gene38952
Tp57577_TGAC_v2_gene39015 Tp57577_TGAC_v2_gene39136 Tp57577_TGAC_v2_gene39180 Tp57577_TGAC_v2_gene39207 Tp57577_TGAC_v2_gene39215 Tp57577_TGAC_v2_gene39224 Tp57577_TGAC_v2_gene39316 Tp57577_TGAC_v2_gene39339 Tp57577_TGAC_v2_gene39341 Tp57577_TGAC_v2_gene39497 Tp57577_TGAC_v2_gene39573 Tp57577_TGAC_v2_gene39629 Tp57577_TGAC_v2_gene39650 Tp57577_TGAC_v2_gene39651 Tp57577_TGAC_v2_gene39660 Tp57577_TGAC_v2_gene39665 Tp57577_TGAC_v2_gene397 Tp57577_TGAC_v2_gene39776 Tp57577_TGAC_v2_gene39891 Tp57577_TGAC_v2_gene39962 Tp57577_TGAC_v2_gene3998 Tp57577_TGAC_v2_gene40001 Tp57577_TGAC_v2_gene40070 Tp57577_TGAC_v2_gene40132 Tp57577_TGAC_v2_gene40254
Tp57577_TGAC_v2_gene40371 Tp57577_TGAC_v2_gene4038 Tp57577_TGAC_v2_gene40419 Tp57577_TGAC_v2_gene40449 Tp57577_TGAC_v2_gene40557 Tp57577_TGAC_v2_gene40607 Tp57577_TGAC_v2_gene40693 Tp57577_TGAC_v2_gene40775 Tp57577_TGAC_v2_gene40844 Tp57577_TGAC_v2_gene4139 Tp57577_TGAC_v2_gene4159 Tp57577_TGAC_v2_gene4181 Tp57577_TGAC_v2_gene4217 Tp57577_TGAC_v2_gene4248 Tp57577_TGAC_v2_gene4256 Tp57577_TGAC_v2_gene4261 Tp57577_TGAC_v2_gene4264 Tp57577_TGAC_v2_gene4329 Tp57577_TGAC_v2_gene4354 Tp57577_TGAC_v2_gene4355 Tp57577_TGAC_v2_gene4372 Tp57577_TGAC_v2_gene4381 Tp57577_TGAC_v2_gene4389 Tp57577_TGAC_v2_gene4404 Tp57577_TGAC_v2_gene4411
Tp57577_TGAC_v2_gene4433 Tp57577_TGAC_v2_gene4451 Tp57577_TGAC_v2_gene4465 Tp57577_TGAC_v2_gene4532 Tp57577_TGAC_v2_gene4610 Tp57577_TGAC_v2_gene4642 Tp57577_TGAC_v2_gene4670 Tp57577_TGAC_v2_gene47 Tp57577_TGAC_v2_gene4777 Tp57577_TGAC_v2_gene4790 Tp57577_TGAC_v2_gene4909 Tp57577_TGAC_v2_gene4999 Tp57577_TGAC_v2_gene5030 Tp57577_TGAC_v2_gene5031 Tp57577_TGAC_v2_gene5063 Tp57577_TGAC_v2_gene5144 Tp57577_TGAC_v2_gene5195 Tp57577_TGAC_v2_gene523 Tp57577_TGAC_v2_gene5250 Tp57577_TGAC_v2_gene5327 Tp57577_TGAC_v2_gene5420 Tp57577_TGAC_v2_gene5453 Tp57577_TGAC_v2_gene5474 Tp57577_TGAC_v2_gene5508 Tp57577_TGAC_v2_gene5515
Tp57577_TGAC_v2_gene5556 Tp57577_TGAC_v2_gene558 Tp57577_TGAC_v2_gene5620 Tp57577_TGAC_v2_gene5641 Tp57577_TGAC_v2_gene5642 Tp57577_TGAC_v2_gene5670 Tp57577_TGAC_v2_gene5679 Tp57577_TGAC_v2_gene58 Tp57577_TGAC_v2_gene5806 Tp57577_TGAC_v2_gene5828 Tp57577_TGAC_v2_gene5835 Tp57577_TGAC_v2_gene588 Tp57577_TGAC_v2_gene5893 Tp57577_TGAC_v2_gene59 Tp57577_TGAC_v2_gene5961 Tp57577_TGAC_v2_gene604 Tp57577_TGAC_v2_gene6097 Tp57577_TGAC_v2_gene6102 Tp57577_TGAC_v2_gene6124 Tp57577_TGAC_v2_gene6139 Tp57577_TGAC_v2_gene6164 Tp57577_TGAC_v2_gene6173 Tp57577_TGAC_v2_gene6213 Tp57577_TGAC_v2_gene6357 Tp57577_TGAC_v2_gene6363
Tp57577_TGAC_v2_gene6422 Tp57577_TGAC_v2_gene6481 Tp57577_TGAC_v2_gene6509 Tp57577_TGAC_v2_gene6519 Tp57577_TGAC_v2_gene6552 Tp57577_TGAC_v2_gene6603 Tp57577_TGAC_v2_gene6607 Tp57577_TGAC_v2_gene6641 Tp57577_TGAC_v2_gene6658 Tp57577_TGAC_v2_gene6688 Tp57577_TGAC_v2_gene67 Tp57577_TGAC_v2_gene6715 Tp57577_TGAC_v2_gene6757 Tp57577_TGAC_v2_gene6759 Tp57577_TGAC_v2_gene6771 Tp57577_TGAC_v2_gene6785 Tp57577_TGAC_v2_gene6847 Tp57577_TGAC_v2_gene6857 Tp57577_TGAC_v2_gene6953 Tp57577_TGAC_v2_gene6973 Tp57577_TGAC_v2_gene7028 Tp57577_TGAC_v2_gene7098 Tp57577_TGAC_v2_gene7115 Tp57577_TGAC_v2_gene7126 Tp57577_TGAC_v2_gene7185
Tp57577_TGAC_v2_gene7239 Tp57577_TGAC_v2_gene7243 Tp57577_TGAC_v2_gene7296 Tp57577_TGAC_v2_gene7302 Tp57577_TGAC_v2_gene732 Tp57577_TGAC_v2_gene7353 Tp57577_TGAC_v2_gene7387 Tp57577_TGAC_v2_gene7435 Tp57577_TGAC_v2_gene7523 Tp57577_TGAC_v2_gene7525 Tp57577_TGAC_v2_gene7565 Tp57577_TGAC_v2_gene7567 Tp57577_TGAC_v2_gene7635 Tp57577_TGAC_v2_gene7743 Tp57577_TGAC_v2_gene7757 Tp57577_TGAC_v2_gene7789 Tp57577_TGAC_v2_gene7831 Tp57577_TGAC_v2_gene7842 Tp57577_TGAC_v2_gene7892 Tp57577_TGAC_v2_gene7900 Tp57577_TGAC_v2_gene7961 Tp57577_TGAC_v2_gene8018 Tp57577_TGAC_v2_gene8078 Tp57577_TGAC_v2_gene8079 Tp57577_TGAC_v2_gene8112
Tp57577_TGAC_v2_gene8128 Tp57577_TGAC_v2_gene8137 Tp57577_TGAC_v2_gene8142 Tp57577_TGAC_v2_gene818 Tp57577_TGAC_v2_gene8235 Tp57577_TGAC_v2_gene8282 Tp57577_TGAC_v2_gene8347 Tp57577_TGAC_v2_gene8349 Tp57577_TGAC_v2_gene8364 Tp57577_TGAC_v2_gene8383 Tp57577_TGAC_v2_gene8396 Tp57577_TGAC_v2_gene8398 Tp57577_TGAC_v2_gene84 Tp57577_TGAC_v2_gene8472 Tp57577_TGAC_v2_gene8485 Tp57577_TGAC_v2_gene8563 Tp57577_TGAC_v2_gene8575 Tp57577_TGAC_v2_gene8613 Tp57577_TGAC_v2_gene8650 Tp57577_TGAC_v2_gene8687 Tp57577_TGAC_v2_gene8830 Tp57577_TGAC_v2_gene8941 Tp57577_TGAC_v2_gene8965 Tp57577_TGAC_v2_gene8972 Tp57577_TGAC_v2_gene8988
Tp57577_TGAC_v2_gene9009 Tp57577_TGAC_v2_gene9031 Tp57577_TGAC_v2_gene9119 Tp57577_TGAC_v2_gene9126 Tp57577_TGAC_v2_gene9138 Tp57577_TGAC_v2_gene9154 Tp57577_TGAC_v2_gene9155 Tp57577_TGAC_v2_gene9173 Tp57577_TGAC_v2_gene9178 Tp57577_TGAC_v2_gene9248 Tp57577_TGAC_v2_gene9258 Tp57577_TGAC_v2_gene9268 Tp57577_TGAC_v2_gene9302 Tp57577_TGAC_v2_gene9335 Tp57577_TGAC_v2_gene934 Tp57577_TGAC_v2_gene9350 Tp57577_TGAC_v2_gene9365 Tp57577_TGAC_v2_gene9377 Tp57577_TGAC_v2_gene9383 Tp57577_TGAC_v2_gene9481 Tp57577_TGAC_v2_gene9528 Tp57577_TGAC_v2_gene9546 Tp57577_TGAC_v2_gene9548 Tp57577_TGAC_v2_gene9622 Tp57577_TGAC_v2_gene9702
Tp57577_TGAC_v2_gene9726 Tp57577_TGAC_v2_gene974 Tp57577_TGAC_v2_gene9774 Tp57577_TGAC_v2_gene9793 Tp57577_TGAC_v2_gene981 Tp57577_TGAC_v2_gene9819 Tp57577_TGAC_v2_gene9839 Tp57577_TGAC_v2_gene9894 Tp57577_TGAC_v2_gene9900 Tp57577_TGAC_v2_gene9917 Tp57577_TGAC_v2_gene994 Tp57577_TGAC_v2_gene9945 Tp57577_TGAC_v2_gene9961
